Organism: Methanimicrococcus sp. Es2, genome GCF_032594435.1 (Euryarchaeota); 17 of 33 orthologous groups of one pathway present.

- RplA, Ribosomal protein L1 (COG0081): MmiEs2_RS00785 (WP_316559544.1, 213 aa)
- RplB, Ribosomal protein L2 (COG0090): MmiEs2_RS08075 (WP_316559355.1, 238 aa)
- RplC, Ribosomal protein L3 (COG0087): MmiEs2_RS08060 (WP_316559352.1, 337 aa)
- RplD, Ribosomal protein L4 (COG0088): MmiEs2_RS08065 (WP_316559353.1, 257 aa)
- RplE, Ribosomal protein L5 (COG0094): MmiEs2_RS08125 (WP_316560248.1, 165 aa)
- RplF, Ribosomal protein L6P/L9E (COG0097): MmiEs2_RS08140 (WP_316559366.1, 175 aa)
- RplK, Ribosomal protein L11 (COG0080): MmiEs2_RS00780 (WP_316559543.1, 161 aa)
- RplM, Ribosomal protein L13 (COG0102): MmiEs2_RS00915 (WP_316559568.1, 140 aa)
- RplN, Ribosomal protein L14 (COG0093): MmiEs2_RS08110 (WP_316559362.1, 132 aa)
- RplO, Ribosomal protein L15 (COG0200): MmiEs2_RS08190 (WP_316560250.1, 161 aa)
- RplP, Ribosomal protein L16/L10AE (COG0197): MmiEs2_RS00815 (WP_316559549.1, 173 aa)
- RplR, Ribosomal protein L18 (COG0256): MmiEs2_RS08175 (WP_316559373.1, 172 aa)
- RplV, Ribosomal protein L22 (COG0091): MmiEs2_RS08085 (WP_316559357.1, 151 aa)
- RplW, Ribosomal protein L23 (COG0089): MmiEs2_RS08070 (WP_316559354.1, 82 aa)
- RplX, Ribosomal protein L24 (COG0198): MmiEs2_RS08115 (WP_316559363.1, 120 aa)
- RpmC, Ribosomal protein L29 (COG0255): MmiEs2_RS08095 (WP_316559359.1, 68 aa)
- RpmD, Ribosomal protein L30/L7E (COG1841): MmiEs2_RS08185 (WP_316559374.1, 153 aa)
Not found in this genome: RplI (COG0359), RplJ (COG0244), RplL (COG0222), RplQ (COG0203), RplS (COG0335), RplT (COG0292), RplU (COG0261), RplY (COG1825), RpmA (COG0211), RpmB (COG0227), RpmE (COG0254), RpmF (COG0333), RpmG (COG0267), RpmH (COG0230), RpmI (COG0291), RpmJ (COG0257)

Pathway or system: Ribosome 50S subunit.
